One subsystem of Streptomyces lividans TK24 (jmcamza/biotech-strains-gems), a genome-scale metabolic model of Streptomyces lividans TK24: 8 reactions.
The model file names no subsystems; reactions are grouped by the subsystem or pathway that their identifiers have in BiGG, VMH, KEGG or MetaCyc, so a group may be only a fragment of its pathway.

1. Lipoteichoic acid synthesis  n24   linked  glucose substituted
   2400 UDPglucose + 2400 CDPglycerol + Diglucosyl 1 2 diacylglycerol → 2400 CMP + 4800 H+ + 2400 UDP + Lipoteichoic acid n24 linked glucose substituted  (cytosol)

2. Lipoteichoic acid synthesis  n24   linked  N acetylglucosamine substituted
   2400 UDP-N-acetyl-D-glucosamine + 2400 CDPglycerol + Diglucosyl 1 2 diacylglycerol → 2400 CMP + 4800 H+ + 2400 UDP + Lipoteichoic acid n24 linked N acetyl D glucosamine  (cytosol)

3. Lipoteichoic acid synthesis  n24   unliked  D alanine substituted
   2400 D-Alanine + 2400 ATP + 2400 H2O + 2400 CDPglycerol + Diglucosyl 1 2 diacylglycerol → 2400 AMP + 2400 CMP + 4800 H+ + 2400 Diphosphate + Lipoteichoic acid n24 linked D alanine substituted  (cytosol)

4. Lipoteichoic acid synthesis  n24   linked  unsubstituted
   2400 CDPglycerol + Diglucosyl 1 2 diacylglycerol → 2400 CMP + 2400 H+ + Lipoteichoic acid n24 linked unsubstituted  (cytosol)

5. Peptidoglycan subunit synthesis
   Undecaprenyl-diphospho-N-acetylmuramoyl-(N-acetylglucosamine)-L-ala-D-glu-meso-2,6-diaminopimeloyl-D-ala-D-ala → H+ + Undecaprenyl diphosphate + Peptidoglycan subunit of Bacillus subtilis  (cytosol)

6. Glycerol teichoic acid  n45   unlinked  unsubstituted
   UDP-N-acetyl-D-glucosamine + UDP-N-acetyl-D-mannosamine + 45 CDPglycerol → 45 CMP + 46 H+ + UDP + UMP + Glycerol teichoic acid n45 unlinked unsubstituted  (cytosol)

7. Glycerol teichoic acid  n45   unlinked  D ala substituted
   45 D-Alanine + 45 ATP + 45 H2O + UDP-N-acetyl-D-glucosamine + UDP-N-acetyl-D-mannosamine + 45 CDPglycerol → 45 AMP + 45 CMP + 91 H+ + 45 Diphosphate + UDP + UMP + Glycerol teichoic acid n45 unlinked D ala substituted  (cytosol)

8. Glycerol teichoic acid  n45   unlinked  glucose substituted
   H2O + UDP-N-acetyl-D-glucosamine + UDP-N-acetyl-D-mannosamine + 45 UDPglucose + 45 CDPglycerol → 45 CMP + 91 H+ + 46 UDP + UMP + Glycerol teichoic acid n45 unlinked glucose substituted  (cytosol)

Subsystem: Cell wall